# Growth hormone synthesis, secretion and action - Gracilinanus agilis (agile gracile opossum)
KEGG pathway gas04935
Organism: Gracilinanus agilis (agile gracile opossum) (Eukaryotes > Animals > Mammals > Didelphimorphia)
Derived from the reference map by orthology, which does not show that the pathway is active here.
Class: Organismal Systems > Endocrine system

[Interactions and regulation (reference wiring, genes placed by orthology)]
  Key: -> activation, -| inhibition, => induced expression, =| repressed expression, --- binding, -+- dissociation, ..> indirect effect, -/- lost interaction, ... state change.
  SST -> SSTR1 group (SSTR1, SSTR2, SSTR3, SSTR5)
  SSTR1 group -> GNAI3/GNAI2/GNAI1
  GNAI3/GNAI2/GNAI1 -| ADCY1 group (ADCY1, ADCY2, ADCY3, ADCY4, ADCY5, ADCY6, ADCY7, ADCY8, ADCY9, ADCY10)
  ADCY1 group -> 3',5'-Cyclic AMP
  3',5'-Cyclic AMP -> PRKACA/PRKACB/123254019 [PKA]
  PRKACA/PRKACB/123254019 [PKA] -> CREB1 group (CREB1, ATF2, ATF4, CREB3, CREB3L3, CREB3L4, CREB3L2, CREB3L1, ATF6B) (phosphorylation)
  PRKACA/PRKACB/123254019 [PKA] -> CACNA1S/CACNA1C/CACNA1D (indirect effect)
  CREB1 group => POU1F1; FOS
  FOS => 123246198 [GH]
  POU1F1 => 123246198 [GH]
  GHRL -> GHSR
  GHSR -> 123244152 [GNA11]
  GHSR --- MRAP2
  123244152 [GNA11] -> PLCB1 group (PLCB1, PLCB2, PLCB4, PLCB3)
  PLCB1 group -> Diacylglycerol; D-myo-Inositol 1,4,5-trisphosphate
  Diacylglycerol -> PRKCA group (PRKCA, PRKCB, 123254168 [PRKCG], 123255143 [PRKCG])
  D-myo-Inositol 1,4,5-trisphosphate -> ITPR1/ITPR2/ITPR3
  GHRHR -> GNAS
  GNAS -> ADCY1 group
  Calcium cation -> PRKCA group
  PRKCA group -> CACNA1S/CACNA1C/CACNA1D
  123246198 [GH] -> GHR
  GHR -> JAK2
  JAK2 -> PLCG1/PLCG2; SHC1 group (SHC1, SHC2, SHC3, SHC4); STAT1 group (STAT1, STAT3, 123243791 [STAT5A], 123245349 [STAT5B]); IRS1 group (IRS1, IRS2, 123253748 [IRS2], 123246324 [IRS3]); PTK2
  PLCG1/PLCG2 -> Diacylglycerol; D-myo-Inositol 1,4,5-trisphosphate
  SHC1 group -> GRB2
  GRB2 -> SOS2/SOS1
  SOS2/SOS1 -> KRAS group (KRAS, NRAS, 123251828 [KRAS], 123232515 [NRAS])
  KRAS group -> RAF1
  RAF1 -> MAP2K1/MAP2K2 (phosphorylation)
  MAP2K1/MAP2K2 -> MAPK3/MAPK1 (phosphorylation)
  MAPK3/MAPK1 => IGF1; JUNB; SOCS1 group (SOCS1, SOCS2, SOCS3, 123247650 [SOCS3]); IGFALS; FOS; IGFBP3
  IRS1 group -> PIK3R1 group (PIK3R1, PIK3CD, PIK3CB, PIK3CA, 123256513 [PIK3R1_2_3], 123256515 [PIK3R1_2_3])
  PIK3R1 group -> AKT1/AKT2/AKT3
  AKT1/AKT2/AKT3 -| GSK3B
  AKT1/AKT2/AKT3 -> MTOR (indirect effect)
  MTOR => IGF1; JUNB; SOCS1 group; IGFALS; FOS; IGFBP3
  GSK3B =| IGF1; JUNB; SOCS1 group; IGFALS; FOS; IGFBP3
  STAT1 group => IGF1; JUNB; SOCS1 group; IGFALS; FOS; IGFBP3
  PTK2 -> 123255869 [BCAR1]; CRKL/CRK
  CRKL/CRK -> MAP3K1
  MAP3K1 -> MAP2K3/MAP2K4/MAP2K6 (phosphorylation)
  MAP2K3/MAP2K4/MAP2K6 -> MAPK9/MAPK8/MAPK10; MAPK13 group (MAPK13, MAPK14, MAPK11, MAPK12) (phosphorylation)
  123255869 [BCAR1] -> MAP3K1

[Genes]
  PIK3CD (123240288): phosphatidylinositol 4,5-bisphosphate 3-kinase catalytic subunit delta isoform [K00922; EC 2.7.1.153]
  PIK3CB (123242322): phosphatidylinositol 4,5-bisphosphate 3-kinase catalytic subunit beta isoform isoform X1 [K00922; EC 2.7.1.153]
  PIK3CA (123242831): phosphatidylinositol 4,5-bisphosphate 3-kinase catalytic subunit alpha isoform [K00922; EC 2.7.1.153]
  PLCG1 (123237416): 1-phosphatidylinositol 4,5-bisphosphate phosphodiesterase gamma-1 isoform X1 [K01116; EC 3.1.4.11]
  PIK3R1 (123236876): phosphatidylinositol 3-kinase regulatory subunit alpha isoform X1 [K02649]
  123256513: phosphoinositide-3-kinase regulatory subunit alpha/beta/delta [K02649]
  123256515: phosphoinositide-3-kinase regulatory subunit alpha/beta/delta [K02649]
  PRKCA (123245333): protein kinase C alpha type isoform X1 [K02677; EC 2.7.11.13]
  GSK3B (123242376): glycogen synthase kinase-3 beta isoform X1 [K03083; EC 2.7.11.26]
  SOS2 (123233974): son of sevenless homolog 2 [K03099]
  SOS1 (123236829): son of sevenless homolog 1 isoform X1 [K03099]
  SSTR1 (123235760): somatostatin receptor 1 [K04217]
  SSTR2 (123247052): somatostatin receptor 2 [K04218]
  SSTR3 (123249706): somatostatin receptor 3 [K04219]
  SSTR5 (123248775): somatostatin receptor 5 [K04221]
  GHSR (123254654): growth hormone secretagogue receptor [K04284]
  PRKACA (123232104): cAMP-dependent protein kinase catalytic subunit alpha [K04345; EC 2.7.11.11]
  PRKACB (123247653): cAMP-dependent protein kinase catalytic subunit beta isoform X1 [K04345; EC 2.7.11.11]
  123254019: cAMP-dependent protein kinase catalytic subunit alpha [K04345; EC 2.7.11.11]
  GRB2 (123245523): growth factor receptor-bound protein 2 [K04364]
  RAF1 (123239466): RAF proto-oncogene serine/threonine-protein kinase isoform X1 [K04366; EC 2.7.11.1]
  MAP2K1 (123238040): dual specificity mitogen-activated protein kinase kinase 1 [K04368; EC 2.7.12.2]
  MAP2K2 (123243007): dual specificity mitogen-activated protein kinase kinase 2 [K04369; EC 2.7.12.2]
  MAPK3 (123230857): mitogen-activated protein kinase 3 [K04371; EC 2.7.11.24]
  MAPK1 (123245714): mitogen-activated protein kinase 1 isoform X1 [K04371; EC 2.7.11.24]
  ATF4 (123250763): cyclic AMP-dependent transcription factor ATF-4 [K04374]
  FOS (123237804): proto-oncogene c-Fos [K04379]
  MAP3K1 (123251773): mitogen-activated protein kinase kinase kinase 1 [K04416; EC 2.7.11.25]
  MAP2K4 (123247702): dual specificity mitogen-activated protein kinase kinase 4 isoform X1 [K04430; EC 2.7.12.2]
  MAP2K3 (123233796): dual specificity mitogen-activated protein kinase kinase 3 [K04432; EC 2.7.12.2]
  MAP2K6 (123246222): dual specificity mitogen-activated protein kinase kinase 6 [K04433; EC 2.7.12.2]
  CRKL (123232459): crk-like protein [K04438]
  CRK (123246812): adapter molecule crk [K04438]
  MAPK9 (123237465): mitogen-activated protein kinase 9 isoform X1 [K04440; EC 2.7.11.24]
  MAPK8 (123238271): mitogen-activated protein kinase 8 [K04440; EC 2.7.11.24]
  MAPK10 (123251179): mitogen-activated protein kinase 10 isoform X1 [K04440; EC 2.7.11.24]
  MAPK13 (123243860): mitogen-activated protein kinase 13 [K04441; EC 2.7.11.24]
  MAPK14 (123245414): mitogen-activated protein kinase 14 isoform X1 [K04441; EC 2.7.11.24]
  MAPK11 (123248655): mitogen-activated protein kinase 11 isoform X1 [K04441; EC 2.7.11.24]
  MAPK12 (123250672): mitogen-activated protein kinase 12 isoform X1 [K04441; EC 2.7.11.24]
  JAK2 (123230523): tyrosine-protein kinase JAK2 [K04447; EC 2.7.10.2]
  ATF2 (123242200): cyclic AMP-dependent transcription factor ATF-2 [K04450]
  AKT1 (123237620): RAC-alpha serine/threonine-protein kinase [K04456; EC 2.7.11.1]
  AKT2 (123242998): RAC-beta serine/threonine-protein kinase isoform X1 [K04456; EC 2.7.11.1]
  AKT3 (123247425): RAC-gamma serine/threonine-protein kinase [K04456; EC 2.7.11.1]
  CREBBP (123231726): CREB-binding protein [K04498; EC 2.3.1.48]
  EP300 (123250301): histone acetyltransferase p300 [K04498; EC 2.3.1.48]
  GHRHR (123235236): growth hormone releasing hormone receptor [K04584]
  GNAI3 (123244023): guanine nucleotide-binding protein G(i) subunit alpha-3 [K04630]
  GNAI2 (123248059): guanine nucleotide-binding protein G(i) subunit alpha-2 [K04630]
  GNAI1 (123250482): guanine nucleotide-binding protein G(i) subunit alpha-1 [K04630]
  GNAS (123237154): guanine nucleotide-binding protein G(s) subunit alpha isoform X1 [K04632]
  123244152: guanine nucleotide-binding protein subunit alpha-11 [K04635]
  STAT3 (123246960): signal transducer and activator of transcription 3 isoform X1 [K04692]
  SOCS1 (123231100): suppressor of cytokine signaling 1 [K04694]
  SOCS2 (123255761): suppressor of cytokine signaling 2 isoform X1 [K04695]
  SOCS3 (123243928): suppressor of cytokine signaling 3 [K04696]
  123247650: suppressor of cytokine signaling 3 [K04696]
  CACNA1C (123250056): voltage-dependent L-type calcium channel subunit alpha-1C [K04850]
  CACNA1D (123246606): voltage-dependent L-type calcium channel subunit alpha-1D [K04851]
  CACNA1S (123245622): voltage-dependent L-type calcium channel subunit alpha-1S [K04857]
  ITPR1 (123247136): inositol 1,4,5-trisphosphate receptor type 1 [K04958]
  ITPR2 (123250011): inositol 1,4,5-trisphosphate receptor type 2 [K04959]
  ITPR3 (123246373): inositol 1,4,5-trisphosphate receptor type 3 [K04960]
  GHR (123251948): growth hormone receptor [K05080]
  SST (123240235): somatostatin [K05237]
  GHRL (123230702): appetite-regulating hormone [K05254]
  123246198: somatotropin [K05438]
  IGF1 (123250427): insulin-like growth factor I isoform X1 [K05459]
  PTK2 (123241697): focal adhesion kinase 1 isoform X1 [K05725; EC 2.7.10.2]
  123255869: breast cancer anti-estrogen resistance 1 [K05726]
  PLCB1 (123233371): 1-phosphatidylinositol 4,5-bisphosphate phosphodiesterase beta-1 [K05858; EC 3.1.4.11]
  PLCB2 (123234085): 1-phosphatidylinositol 4,5-bisphosphate phosphodiesterase beta-2 [K05858; EC 3.1.4.11]
  PLCB4 (123236899): 1-phosphatidylinositol 4,5-bisphosphate phosphodiesterase beta-4 isoform X1 [K05858; EC 3.1.4.11]
  PLCB3 (123252777): 1-phosphatidylinositol 4,5-bisphosphate phosphodiesterase beta-3 [K05858; EC 3.1.4.11]
  PLCG2 (123237042): 1-phosphatidylinositol 4,5-bisphosphate phosphodiesterase gamma-2 [K05859; EC 3.1.4.11]
  CREB1 (123242713): cyclic AMP-responsive element-binding protein 1 isoform X1 [K05870]
  SHC1 (123244440): SHC-transforming protein 1 isoform X1 [K06279]
  IRS2 (123242631): insulin receptor substrate 2 [K07187]
  123253748: insulin receptor substrate 2 [K07187]
  MTOR (123240305): serine/threonine-protein kinase mTOR [K07203; EC 2.7.11.1]
  KRAS (123248684): GTPase KRas isoform X1 [K07827]
  123251828: GTPase KRas [K07827]
  123232515: GTPase NRas-like [K07828]
  NRAS (123247194): GTPase NRas [K07828]
  ADCY1 (123247570): adenylate cyclase type 1 [K08041; EC 4.6.1.1]
  ADCY2 (123252650): adenylate cyclase type 2 [K08042; EC 4.6.1.1]
  ADCY3 (123235004): adenylate cyclase type 3 isoform X1 [K08043; EC 4.6.1.1]
  ADCY4 (123237960): adenylate cyclase type 4 [K08044; EC 4.6.1.1]
  ADCY5 (123242354): adenylate cyclase type 5 isoform X1 [K08045; EC 4.6.1.1]
  ADCY6 (123250524): adenylate cyclase type 6 [K08046; EC 4.6.1.1]
  ADCY7 (123233664): adenylate cyclase type 7 [K08047; EC 4.6.1.1]
  ADCY8 (123241596): adenylate cyclase type 8 [K08048; EC 4.6.1.1]
  ADCY9 (123231736): adenylate cyclase type 9 isoform X1 [K08049; EC 4.6.1.1]
  JUNB (123232082): transcription factor jun-B [K09028]
  CREB3 (123232395): cyclic AMP-responsive element-binding protein 3 [K09048]
  CREB3L3 (123242984): cyclic AMP-responsive element-binding protein 3-like protein 3 isoform X1 [K09048]
  CREB3L4 (123247071): LOW QUALITY PROTEIN: cyclic AMP-responsive element-binding protein 3-like protein 4 [K09048]
  CREB3L2 (123249476): cyclic AMP-responsive element-binding protein 3-like protein 2 [K09048]
  CREB3L1 (123252575): cyclic AMP-responsive element-binding protein 3-like protein 1 [K09048]
  ATF6B (123245162): cyclic AMP-dependent transcription factor ATF-6 beta isoform X1 [K09049]
  POU1F1 (123239644): POU domain transcription factor, class 1 [K09363]
  IGFBP3 (123243797): insulin-like growth factor-binding protein 3 [K10138]
  STAT1 (123242151): signal transducer and activator of transcription 1-alpha/beta [K11220]
  123243791: signal transducer and activator of transcription 5A [K11223]
  123245349: signal transducer and activator of transcription 5B [K11224]
  ADCY10 (123245882): adenylate cyclase type 10 [K11265; EC 4.6.1.1]
  IRS1 (123242758): insulin receptor substrate 1 [K16172]
  IGFALS (123230912): insulin-like growth factor-binding protein complex acid labile subunit [K17256]
  123246324: insulin receptor substrate 3 [K17445]
  SHC2 (123256803): SHC-transforming protein 2 [K17447]
  SHC3 (123231336): LOW QUALITY PROTEIN: SHC-transforming protein 3 [K17448]
  SHC4 (123234105): SHC-transforming protein 4 [K17449]
  PRKCB (123231861): protein kinase C beta type isoform X1 [K19662; EC 2.7.11.13]
  123254168: protein kinase C gamma type-like [K19663; EC 2.7.11.13]
  123255143: protein kinase C gamma type-like [K19663; EC 2.7.11.13]
  MRAP2 (123245263): melanocortin-2 receptor accessory protein 2 [K25968]
